One subsystem of Gut microbiome atlas model msp_0828, a genome-scale metabolic model of Massiliomicrobiota sp. An80 & An105 & An134 & An142 (metagenomic species pangenome msp_0828): 19 reactions.
The model file names no subsystems; reactions are grouped by the subsystem or pathway that their identifiers have in BiGG, VMH, KEGG or MetaCyc, so a group may be only a fragment of its pathway.

1. L-Arginine carboxy-lyase, EC 4.1.1.19
   L-Arginine + H+ => CO2 + Agmatine  (cytosol)

2. L-Proline:NAD+ 5-oxidoreductase, EC 1.5.1.2
   NAD + L-Proline <=> NADH + H+ + 1-Pyrroline-5-carboxylate  (cytosol)

3. L-Proline:NADP+ 5-oxidoreductase, EC 1.5.1.2
   NADP + L-Proline <=> NADPH + H+ + 1-Pyrroline-5-carboxylate  (cytosol)

4. N2-Acetyl-L-ornithine:2-oxoglutarate aminotransferase, EC 2.6.1.11
   2-Oxoglutarate + N-Acetylornithine <=> L-Glutamate + 2-Acetamido-5-oxopentanoate  (cytosol)

5. ATP:L-glutamate 5-phosphotransferase, EC 2.7.2.11
   ATP + L-Glutamate + H+ <=> ADP + L-Glutamyl 5-phosphate  (cytosol)

6. L-Glutamate-5-semialdehyde:NADP+ 5-oxidoreductase (phosphorylationg), EC 1.2.1.41
   NADP + Phosphate + L-Glutamate5-semialdehyde <=> NADPH + L-Glutamyl 5-phosphate  (cytosol)

7. Acetyl-CoA:L-glutamate N-acetyltransferase, EC 2.3.1.1
   Acetyl-CoA + L-Glutamate => CoA + H+ + N-Acetyl-L-glutamate  (cytosol)

8. N2-Acetyl-L-ornithine:L-glutamate N-acetyltransferase, EC 2.3.1.35
   L-Glutamate + N-Acetylornithine <=> Ornithine + N-Acetyl-L-glutamate  (cytosol)

9. L-Ornithine carboxy-lyase, EC 4.1.1.17
   Ornithine + H+ => CO2 + Putrescine  (cytosol)

10. putrescine:2-oxoglutarate aminotransferase, EC 2.6.1.29, 2.6.1.82
   2-Oxoglutarate + Putrescine <=> L-Glutamate + 4-Aminobutanal  (cytosol)

11. 4-Aminobutyraldehyde:NAD+ oxidoreductase, EC 1.2.1.3
   H2O + NADP + 4-Aminobutanal => NADPH + 2 H+ + GABA  (cytosol)

12. 4-aminobutanal:NAD+ 1-oxidoreductase, EC 1.2.1.19, 1.2.1.3
   H2O + NAD + 4-Aminobutanal => NADH + 2 H+ + GABA  (cytosol)

13. Carbamoyl-phosphate:L-ornithine carbamoyltransferase, EC 2.1.3.3
   Ornithine + Carbamoylphosphate => Phosphate + 2 H+ + Citrulline  (cytosol)

14. ATP:N-acetyl-L-glutamate 5-phosphotransferase, EC 2.7.2.8
   ATP + H+ + N-Acetyl-L-glutamate <=> ADP + n-acetylglutamyl-phosphate  (cytosol)

15. N-Acetyl-L-glutamate-5-semialdehyde:NADP+ 5-oxidoreductase, EC 1.2.1.38
   NADP + Phosphate + 2-Acetamido-5-oxopentanoate <=> NADPH + n-acetylglutamyl-phosphate  (cytosol)

16. trans-4-Hydroxy-L-proline:NAD+ 5-oxidoreductase, EC 1.5.1.2, 1.5.1.12
   NAD + trans-4-Hydroxy-L-proline <=> NADH + H+ + 3-Hydroxy-L-1-pyrroline-5-carboxylate  (cytosol)

17. trans-4-Hydroxy-L-proline:NADP+ 5-oxidoreductase, EC 1.5.1.2, 1.5.1.12
   NADP + trans-4-Hydroxy-L-proline <=> NADPH + H+ + 3-Hydroxy-L-1-pyrroline-5-carboxylate  (cytosol)

18. N4-Acetylaminobutanal:NAD+ oxidoreductase, EC 1.2.1.3
   H2O + NAD + N4-Acetylaminobutanal => NADH + 2 H+ + 4-Acetamidobutanoate  (cytosol)

19. rxn05124, EC 1.4.3.-
   H2O + O2 + gamma-L-Glutamylputrescine => NH3 + H2O2 + gamma-glutamyl-gamma-butyraldehyde  (cytosol)

Subsystem: Arginine and proline metabolism